Gut microbiome atlas model msp_1890: Lysine degradation
Organism: unclassified Anaeroplasmataceae (metagenomic species pangenome msp_1890)
3 reactions.
The model file names no subsystems; reactions are grouped by the subsystem or pathway that their identifiers have in BiGG, VMH, KEGG or MetaCyc, so a group may be only a fragment of its pathway.

1. L-Lysine carboxy-lyase, EC 4.1.1.18
   L-Lysine + H+ -> CO2 + Cadaverine  (cytosol)

2. 4-Trimethylammoniobutanal:NAD+ 1-oxidoreductase, EC 1.2.1.3, 1.2.1.47
   H2O + NAD + 4-Trimethylammoniobutanal -> NADH + 2 H+ + gamma-butyrobetaine  (cytosol)

3. 5,10-Methylenetetrahydrofolate:glycine hydroxymethyltransferase, EC 2.1.2.1, 4.1.2.-
   Glycine + 4-Trimethylammoniobutanal <-> 3-Hydroxy-N6,N6,N6-trimethyl-L-lysine  (cytosol)